Selenocompound metabolism in Saccharomyces cerevisiae S288C
Subsystem of mitoYeastGEM (mitoYeast-GEM), a genome-scale metabolic model of Saccharomyces cerevisiae S288C. It holds 11 reactions and 16 genes.

reaction | equation | compartment | EC | gene rule | PMID
methionyl-tRNA synthetase | ATP + L-methionine + tRNA(Met) => AMP + diphosphate + Met-tRNA(Met) | mitochondrion | 6.1.1.10 | MSM1 | -
sulfate adenylyltransferase | ATP + H+ + sulphate => 5'-adenylyl sulfate + diphosphate | cytoplasm | 2.7.7.4 | MET3 | -
thioredoxin reductase (NADPH) | H+ + NADPH + TRX1 disulphide => NADP(+) + TRX1 | cytoplasm | 1.8.1.9 | (TRR1 and TRX2) or (TRR1 and TRX1) or TRR1 | -
thioredoxin reductase (NADPH) | H+ + NADPH + TRX3 disulphide => NADP(+) + TRX3 | mitochondrion | 1.8.1.7, 1.8.1.9 | (TRX3 and TRR2) or (TRX3 and GLR1) | -
5-methyltetrahydropteroyltriglutamate-homocysteine S-methyltransferase | 5-methyltetrahydropteroyltri-L-glutamic acid + L-homocysteine => L-methionine + tetrahydropteroyltri-L-glutamic acid | cytoplasm | 2.1.1.14 | MET6 | -
methionyl-tRNA synthetase | ATP + L-methionine + tRNA(Met) => AMP + diphosphate + Met-tRNA(Met) | cytoplasm | 6.1.1.10 | MES1 | -
cystathionine b-lyase | H2O + L-cystathionine => ammonium + L-homocysteine + pyruvate | cytoplasm | 4.4.1.8 | IRC7 or STR3 | -
methionine synthase | 5-methyltetrahydrofolate + L-homocysteine => H+ + L-methionine + THF | cytoplasm | 2.1.1.14 | MET6 | -
cystathionine g-lyase | H2O + L-cystathionine => 2-oxobutanoate + ammonium + L-cysteine | cytoplasm | 4.4.1.1 | CYS3 | -
cystathionine gamma-synthase | L-cysteine + O-acetyl-L-homoserine => acetate + H+ + L-cystathionine | cytoplasm | 2.5.1.48 | STR2 | -
O-succinylhomoserine lyase (L-cysteine) | L-cysteine + O-succinyl-L-homoserine <=> H+ + L-cystathionine + succinate | cytoplasm | 4.4.1.1 | HSU1 or YML082W or CYS3 | -

Genes: MET6, IRC7, STR3, CYS3, STR2, MES1, MSM1, HSU1, YML082W, MET3, TRR1, TRX2, TRX1, TRX3, TRR2, GLR1